MapMan bin: Carbohydrate metabolism > trehalose metabolism > trehalose-6-phosphate phosphatase
Species: Erigeron canadensis
Database: MapMan bin assignment (PLAZA 5.0)
Identifier: 3.3.2
Parent bin: Carbohydrate metabolism > trehalose metabolism

Genes assigned to this bin (5):
ECA233G4446, ECA246G2506, ECA238G0289, ECA232G0165, ECA233G4568
